EMBL GEMs Rhizobium miluonense HAMBI 2971, a genome-scale metabolic model of Rhizobium miluonense HAMBI 2971: subsystems with one or two reactions
The model file names no subsystems; reactions are grouped by the subsystem or pathway that their identifiers have in BiGG, VMH, KEGG or MetaCyc, so a group may be only a fragment of its pathway.

Benzoate degradation
1. 3-oxoadipyl-CoA thiolase, EC 2.3.1.174
   CoA + 3-Oxoadipyl-CoA -> Acetyl-CoA + Succinyl-CoA  (cytosol)
   Genes: WP_092844008.1 or WP_092847970.1

Urea cycle and metabolism of amino groups
1. 4-Aminobutyraldehyde:NAD+ oxidoreductase, EC 1.2.1.3
   4-Aminobutanal + H2O + NADP+ -> 4-Aminobutanoate + 2 H+ + NADPH  (cytosol)
   Genes: WP_092845553.1

Fatty Acid Degradation
1. Acyl-CoA dehydrogenase (butanoyl-CoA), EC 1.3.99.2
   Crotonoyl-CoA + H+ + NADH -> Butanoyl-CoA + NAD+  (cytosol)
   Genes: WP_092846151.1 or WP_092854110.1
2. Acyl-CoA dehydrogenase (hexanoyl-CoA), EC 1.3.1.44
   H+ + Trans-Hex-2-enoyl-CoA + NADH -> Hexanoyl-CoA (n-C6:0CoA) + NAD+  (cytosol)
   Genes: WP_092846151.1 or WP_092854110.1

Nucleotide Metabolism
1. Adenylate kinase (Inorganic triphosphate), EC 2.7.4.3
   AMP + Inorganic triphosphate <-> ADP + Diphosphate  (cytosol)
   Genes: WP_092844945.1
2. CTP synthase  NH3, EC 6.3.4.2
   ATP + Ammonium + UTP -> ADP + CTP + 2 H+ + Phosphate  (cytosol)
   Genes: WP_092853888.1

Nucleotides
1. Adenylate kinase (d form)
   DAMP + DATP <-> 2 DADP  (cytosol)
   Genes: WP_092844945.1
2. Sulfate adenylyltransferase, EC 2.7.7.4
   ATP + H+ + Sulfate -> Adenosine 5'-phosphosulfate + Diphosphate  (cytosol)
   Genes: WP_092845946.1 and WP_092845948.1

Coenzymes and prosthetic groups
1. 4 amino 5 hydroxymethyl 2 methylpyrimidine synthetase
   5-amino-1-(5-phospho-D-ribosyl)imidazole + H2O -> 4-Amino-5-hydroxymethyl-2-methylpyrimidine + Glycolaldehyde + 0.5 O2 + Phosphate  (cytosol)
   Genes: WP_092847443.1

Purine metabolism (De novo)
1. Phosphoribosylaminoimidazole carboxylase  ATP dependent
   5-amino-1-(5-phospho-D-ribosyl)imidazole + ATP + CO2 + H2O -> 5-amino-1-(5-phospho-D-ribosyl)imidazole-4-carboxylate + ADP + 2 H+ + Phosphate  (cytosol)
   Genes: WP_092850665.1 and WP_092850848.1

Amino Acid Metabolism
1. L-alanine dehydrogenase, EC 1.4.1.1
   L-Alanine + H2O + NAD+ -> H+ + NADH + Ammonium + Pyruvate  (cytosol)
   Genes: WP_092845010.1
2. Ornithine transacetylase, EC 2.3.1.35
   N2-Acetyl-L-ornithine + L-Glutamate <-> N-Acetyl-L-glutamate + Ornithine  (cytosol)
   Genes: WP_092853669.1 or WP_092855925.1

Stickland Reaction
1. D-alanine transaminase, EC 2.6.1.21
   2-Oxoglutarate + D-Alanine <-> D-Glutamate + Pyruvate  (cytosol)
   Genes: WP_092845229.1

1 2 Propanediol Catabolism
1. Alcohol dehydrogenase Propanal, EC 1.1.1.202
   H+ + NADH + Propanal <-> NAD+ + 1-Propanol  (cytosol)
   Genes: WP_092849821.1
2. Methylmalonate-semialdehyde dehydrogenase (propanol), EC 1.2.1.87
   CoA + NAD+ + Propanal <-> H+ + NADH + Propanoyl-CoA  (cytosol)
   Genes: WP_092851204.1

Purine metabolism
1. Allantoin transport in via proton symport
   Allantoin [extracellular space] + H+ [extracellular space] <-> Allantoin [cytosol] + H+ [cytosol]
   Genes: WP_092846195.1
2. Gnnuc, EC 3.2.2.8
   Guanosine + H2O -> Guanine + D-Ribose  (cytosol)
   Genes: WP_092843132.1

Ubiquinone Biosynthesis
1. S-adenosylmethione:2-demthylmenaquinone methyltransferase (menaquinone 8)
   2-Demethylmenaquinone 8 + S-Adenosyl-L-methionine + H+ -> S-Adenosyl-L-homocysteine + Menaquinol 8  (cytosol)
   Genes: WP_092844797.1

ATP-driven transport
1. L-arginine transport via ABC system, EC 3.6.3.21
   ATP [cytosol] + H2O [cytosol] + L-Arginine [extracellular space] -> ADP [cytosol] + L-Arginine [cytosol] + H+ [cytosol] + Phosphate [cytosol]
   Genes: WP_092846625.1 and WP_092848530.1 and WP_092855167.1
2. L-threonine transport via ABC system
   ATP [cytosol] + H2O [cytosol] + L-Threonine [extracellular space] -> ADP [cytosol] + H+ [cytosol] + Phosphate [cytosol] + L-Threonine [cytosol]
   Genes: (WP_092842934.1 and WP_092844765.1 and WP_092846304.1 and WP_092855965.1 and WP_092855967.1) or (WP_092844765.1 and WP_092845632.1 and WP_092855962.1 and WP_092855965.1 and WP_092855967.1)

Glycine, serine and threonine metabolism
1. Betaine-aldehyde dehydrogenase, EC 1.2.1.8
   Betaine aldehyde + H2O + NAD+ -> Glycine betaine + 2 H+ + NADH  (cytosol)
   Genes: WP_092846023.1 or WP_092852076.1
2. Glycine-cleavage complex, EC 1.4.4.2
   Glycine + H+ + Lipoylprotein -> CO2 + S Aminomethyldihydrolipoylprotein  (cytosol)
   Genes: WP_092854900.1

Alternate Carbon and Nitrogen source, Amines and Polyamines Metabolism
1. Betaine-aldehyde dehydrogenase, EC 1.2.1.8
   Betaine aldehyde + H2O + NADP+ -> Glycine betaine + 2 H+ + NADPH  (cytosol)
   Genes: WP_092846023.1 or WP_092852076.1
2. CHOLINE-SULFATASE-RXN, EC 3.1.6.6
   H2O + Choline sulfate -> Choline + H+ + Sulfate  (cytosol)
   Genes: WP_092843254.1

Starch and sucrose metabolism
1. Beta-glucosidase, EC 3.2.1.74
   H2O + Cellobiose -> 2 D-Glucose  (cytosol)
   Genes: WP_092851878.1
2. Alpha glucosidase, EC 3.2.1.20
   H2O + Maltose -> 2 D-Glucose  (cytosol)
   Genes: WP_092851287.1 or WP_092853444.1

Butanoate metabolism
1. R R  butanediol dehydrogenase, EC 1.1.1.4
   NAD+ + R R 2 3 Butanediol <-> H+ + NADH + R Acetoin  (cytosol)
   Genes: WP_092844504.1
2. HCO3 equilibration reaction, EC 4.2.1.1
   CO2 + H2O <-> H+ + Bicarbonate  (cytosol)
   Genes: WP_092846442.1 (can also be spontaneous)

Cellulose Metabolism
1. Cellobiose phosphorylase, EC 2.4.1.20
   Phosphate + Cellobiose <-> D-Glucose 1-phosphate + D-Glucose  (cytosol)
   Genes: WP_092844757.1

Folate biosynthesis
1. Dihydroneopterin aldolase
   Dihydroneopterin -> Glycolaldehyde + 2 Amino 4 hydroxy 6 hydroxymethyl 7 8 dihydropteridine  (cytosol)
   Genes: WP_004109018.1 or WP_092854866.1
2. Dihydropteroate synthase
   4-Aminobenzoate + 2 Amino 4 hydroxy 6 hydroxymethyl 7 8 dihydropteridine -> Dihydropteroate + H2O  (cytosol)
   Genes: WP_092854865.1

Phenylacetyl-CoA pathway
1. 1,2-Dihydroxy-1,2-dihydrophenylacetyl-CoA Hydratase/Isomerase/Ketothiolase complex
   CoA + 2 H2O + 1,2-Dihydroxy-1,2-dihydrophenylacetyl-CoA -> (3S)-3-Hydroxyadipyl-CoA + Acetyl-CoA + H+ + H2  (cytosol)
   Genes: WP_092843976.1 and WP_092843981.1 and WP_092844008.1

Riboflavin metabolism
1. GTP cyclohydrolase II
   GTP + 3 H2O -> Formate + 2 H+ + Diphosphate + 2 5 Diamino 6 hydroxy 4 5 phosphoribosylamino pyrimidine  (cytosol)
   Genes: WP_092843957.1 or WP_092847073.1
2. Diaminohydroxyphosphoribosylaminopyrimidine deaminase
   H+ + H2O + 2 5 Diamino 6 hydroxy 4 5 phosphoribosylamino pyrimidine -> 5-Amino-6-(5'-phosphoribosylamino)uracil + Ammonium  (cytosol)

Fatty acid synthesis
1. Fatty acid biosynthesis (n-C20:0)
   3 H+ + Malonyl-[acyl-carrier protein] + 2 NADPH + Octadecanoyl-ACP (n-C18:0ACP) -> Acyl carrier protein + CO2 + H2O + 2 NADP+ + Eicosanoyl-ACP (n-C20:0)  (cytosol)

Methane metabolism
1. Formate dehydrogenase, EC 1.2.1.2
   Formate + NAD+ -> CO2 + NADH  (cytosol)
   Genes: (WP_092847336.1 and WP_092849921.1) or (WP_092849921.1 and WP_092852235.1) or (WP_092849897.1 and WP_092849904.1 and WP_092849912.1 and WP_092849939.1)

One carbon pool by folate
1. Glycine cleavage complex, EC 2.1.2.10
   5,6,7,8-Tetrahydrofolate + S Aminomethyldihydrolipoylprotein -> 5,10-Methylenetetrahydrofolate + Ammonium + Dihydrolipolprotein  (cytosol)
   Genes: WP_092845327.1 or WP_092848427.1

Glucan Metabolism
1. Glucan hydrolysis by beta-1,4- and beta-1,3 glucosidase
   3 H2O + Beta-1,3/1,4-glucan (Barley, n=4, Glc beta1->3,4 Glc) -> 4 D-Glucose  (cytosol)
   Genes: WP_092851878.1 or WP_092852781.1
2. Glucan hydrolysis by beta-1,4- and beta-1,3 glucosidase
   5 H2O + Beta-1,3/1,4-glucan (Barley, n=6, Glc beta1->3,4 Glc) -> 6 D-Glucose  (cytosol)
   Genes: WP_092851878.1 or WP_092852781.1

Calvin cycle/Pentose phosphate pathway
1. Glyoxalase I; Ni-dependent, EC 4.4.1.5
   (R)-S-Lactoylglutathione <-> Reduced glutathione + Methylglyoxal  (cytosol)
   Genes: WP_092845115.1

Glutathione metabolism
1. Glutathione peridoxase, EC 1.11.1.9
   2 Reduced glutathione + Hydrogen peroxide -> Oxidized glutathione + 2 H2O  (cytosol)
   Genes: WP_092847429.1
2. 5-Oxoproline amidohydrolase (ATP-hydrolysing) (ir), EC 3.5.2.9
   ATP + 2 H2O + 5-Oxoproline -> ADP + L-Glutamate + H+ + Phosphate  (cytosol)
   Genes: WP_092844157.1 or WP_092845363.1

Terpenoid backbone biosynthesis
1. Hydroxymethylglutaryl-CoA lyase, EC 4.1.3.4
   Hydroxymethylglutaryl CoA -> Acetoacetate + Acetyl-CoA  (cytosol)
   Genes: WP_092845892.1
2. 2C-methyl-D-erythritol 2,4 cyclodiphosphate dehydratase
   2-C-methyl-D-erythritol 2,4-cyclodiphosphate + NADPH -> 1-hydroxy-2-methyl-2-(E)-butenyl 4-diphosphate + H2O + NADP+  (cytosol)
   Genes: WP_092851791.1

Channel-type facilitator
1. Potassium transport out via proton antiport
   Potassium [cytosol] + H+ [extracellular space] -> H+ [cytosol] + Potassium [extracellular space]
   Genes: WP_092844678.1 or WP_092845783.1 or WP_092845785.1 or WP_092845789.1 or WP_092845791.1 or WP_092845793.1
2. Nitrite transport, extracellular
   Nitrite [cytosol] -> Nitrite [extracellular space]
   Genes: WP_092844607.1

Laminarine Metabolism
1. Laminaribiase
   H2O + Laminaribiose -> 2 D-Glucose  (cytosol)
   Genes: WP_092851878.1
2. Laminarinase (extracellular)
   14 H2O + Laminarin (n=30 repeat units, beta -1,3 glc) -> 15 Laminaribiose  (extracellular space)
   Genes: WP_092852781.1

Inositol phosphate metabolism
1. Myo Inositol 1 phosphate synthase, EC 5.5.1.4
   D-Glucose 6-phosphate -> 1D-myo-Inositol 1-phosphate  (cytosol)
   Genes: WP_092845648.1 or WP_092850859.1

Inositol Metabolism
1. Methylmalonate-semialdehyde dehydrogenase (malonic semialdehyde), EC 1.2.1.27
   CoA + Malonate semialdehyde + NAD+ -> Acetyl-CoA + CO2 + NADH  (cytosol)
   Genes: WP_092851204.1

Mannitol Metabolism
1. Mannitol dehydrogenase (fructose), EC 1.1.1.67
   NAD+ + D-Mannitol -> D-Fructose + H+ + NADH  (cytosol)
   Genes: WP_092844504.1
2. Mannitol dehydrogenase, EC 1.1.1.255
   NAD+ + D-Mannitol <-> H+ + D-Mannose + NADH  (cytosol)
   Genes: WP_092844504.1

Energy Metabolism
1. NADH dehydrogenase
   3 H+ [cytosol] + NADH [cytosol] + Ubiquinone [cytosol] -> NAD+ [cytosol] + 2 H+ [extracellular space] + Ubiquinol [cytosol]
   Genes: WP_092843835.1
2. Succinate dehydrogenase cytochrome b
   FADH2 + Ubiquinone -> FAD + Ubiquinol  (cytosol)
   Genes: WP_092852754.1

Other
1. Ammomnium proton dissociation
   H+ + Ammonia <-> Ammonium  (cytosol)
   Genes: none (spontaneous)

Biomass and maintenance functions
1. Nucleoside-triphosphatase (ATP), EC 3.6.4.9
   ATP + H2O -> ADP + H+ + Phosphate  (cytosol)
   Genes: WP_092848857.1 or WP_092856139.1
2. ATP maintenance requirement, EC 3.6.1.15, 3.6.1.3, 3.6.1.5
   ATP + H2O -> ADP + H+ + Phosphate  (cytosol)
   Genes: none (spontaneous)

Nitrite metabolism
1. NTRARz
   Nitrate + Reduced thioredoxin -> H2O + Nitrite + Oxidized thioredoxin  (cytosol)
   Genes: WP_092847320.1

Photorespiration/Glyoxylate Degredation
1. Oxalate decarboxylase, EC 4.1.1.2
   H+ + Oxalate -> CO2 + Formate  (cytosol)
   Genes: WP_092846380.1

Gluconeogenesis
1. Pyruvate dehydrogenase (lipoamide), EC 1.2.4.1
   H+ + Pyruvate + Lipoamide -> CO2 + S-Acetyldihydrolipoamide  (cytosol)
   Genes: WP_092845207.1 or WP_092846095.1
2. Pyruvate dehydrogenase (dihydrolipoamide) reversible, EC 2.3.1.12
   CoA + S-Acetyldihydrolipoamide <-> Acetyl-CoA + Dihydrolipoamide  (cytosol)

Respiration
1. Polyphosphate kinase
   ATP + Diphosphate -> ADP + Inorganic triphosphate  (cytosol)
   Genes: WP_092844123.1 or WP_092852249.1
2. Polyphosphate kinase
   ATP + Phosphate -> ADP + Diphosphate  (cytosol)
   Genes: WP_092844123.1

Vitamin B6 metabolism
1. Pyridoxine oxidase, EC 1.4.3.5
   O2 + Pyridoxine -> Hydrogen peroxide + Pyridoxal  (cytosol)
   Genes: WP_092847083.1

PEP-dependent transporter
1. D-sorbitol transport via PEP:Pyr PTS
   Phosphoenolpyruvate [cytosol] + D-Sorbitol [extracellular space] -> Pyruvate [cytosol] + D-Sorbitol 6-phosphate [cytosol]

Secondary transporters
1. D sorbitol transport in via proton symport
   H+ [extracellular space] + D-Sorbitol [extracellular space] -> H+ [cytosol] + D-Sorbitol [cytosol]

Oxidoreduction of electron transfer metabolites
1. Succinyl-coA reductase (NADPH), EC 1.2.1.76
   H+ + NADPH + Succinyl-CoA <-> CoA + NADP+ + Succinic semialdehyde  (cytosol)
   Genes: WP_092844549.1

Lipopolysaccharide biosynthesis
1. DTDP-4-dehydrorhamnose reductase, EC 1.1.1.133
   DTDP-L-rhamnose + NADP+ <-> DTDP-4-dehydro-6-deoxy-L-mannose + H+ + NADPH  (cytosol)
   Genes: WP_092851672.1

Cofactor and Prosthetic Group Metabolism
1. Hydrogen peroxide reductase (thioredoxin), EC 1.11.1.16
   Hydrogen peroxide + Reduced thioredoxin -> 2 H2O + Oxidized thioredoxin  (cytosol)
   Genes: WP_092847429.1 or (WP_015338194.1 and WP_092853942.1)

Thiamine metabolism
1. Thiaminase, EC 3.5.99.2
   H2O + Thiamin -> 4-Amino-5-hydroxymethyl-2-methylpyrimidine + 4-Methyl-5-(2-hydroxyethyl)-thiazole + H+  (cytosol)

Tryptophan metabolism
1. Tryptophan transaminase, EC 2.6.1.27
   2-Oxoglutarate + L-Tryptophan <-> L-Glutamate + Indolepyruvate  (cytosol)
   Genes: WP_092842939.1 or WP_092844201.1 or WP_092846792.1 or WP_092847848.1

Aminosugar metabolism
1. UDP-N-acetyl-D-glucosamine 2-epimerase (Hydrolysis), EC 5.1.3.7
   H2O + UDP-N-acetyl-D-glucosamine -> N-Acetyl-D-mannosamine + H+ + UDP  (cytosol)
   Genes: WP_092851654.1

UREA CYCLE
1. Urease, EC 3.5.1.5
   2 H+ + H2O + Urea -> CO2 + 2 Ammonium  (cytosol)
   Genes: (WP_092855977.1 and WP_092855981.1 and WP_092855985.1) or (WP_092853480.1 and WP_092853482.1 and WP_092853635.1 and WP_092855975.1 and WP_092855977.1 and WP_092855981.1 and WP_092855985.1)

Transport, ABC system
1. Urea transport via ABC system (periplasm)
   ATP [cytosol] + H2O [cytosol] + Urea [periplasm] -> ADP [cytosol] + H+ [cytosol] + Phosphate [cytosol] + Urea [cytosol]
   Genes: WP_092843878.1 and WP_092843880.1 and WP_092843882.1 and WP_092843886.1 and WP_092844366.1